Organism: Ruegeria denitrificans. Proteins placed by automatic annotation (unreviewed entries).

Sub-pathway: GMP from XMP (L-Gln route)
Step 1 of 1: GMP synthase (glutamine-hydrolyzing) (EC 6.3.5.2). Genes: guaA_3 (RUE5091_01355, A0A0P1I6P0)
  XMP + L-glutamine + ATP + H2O = GMP + L-glutamate + AMP + diphosphate + 2 H(+) [RHEA:11680]

Pathway: GMP biosynthesis (purine metabolism) in Ruegeria denitrificans.
